Agmatine biosynthesis in Thermomonas aquatica

Class: Amine and polyamine biosynthesis. Proteins placed by automatic annotation (unreviewed entries).

Sub-pathway: agmatine from L-arginine
Step 1 of 1: arginine decarboxylase (EC 4.1.1.19). Genes: speA (FHQ07_09450, A0A5B7ZSP4)
  L-arginine + H(+) = agmatine + CO2 [RHEA:17641]
